Gluconeogenesis in Tetragenococcus muriaticus 3MR10-3

Class: Carbohydrate biosynthesis. Proteins placed by automatic annotation (unreviewed entries).

Member: fructose-bisphosphatase (EC 3.1.3.11). Genes: fbp (TMU3MR103_2205, A0A091BXD8)
  beta-D-fructose 1,6-bisphosphate + H2O = beta-D-fructose 6-phosphate + phosphate [RHEA:11064]
Member: glucose-6-phosphate isomerase (EC 5.3.1.9). Genes: pgi (TMU3MR103_0809, A0A091C1Y8)
  alpha-D-glucose 6-phosphate = beta-D-fructose 6-phosphate [RHEA:11816]
Member: triose-phosphate isomerase (EC 5.3.1.1). Genes: tpiA (TMU3MR103_1568, A0A091C2M0)
  D-glyceraldehyde 3-phosphate = dihydroxyacetone phosphate [RHEA:18585]
Member: phosphoenolpyruvate carboxykinase (ATP) (EC 4.1.1.49). Genes: TMU3MR103_1823 (A0A091BZA4)
  oxaloacetate + ATP = phosphoenolpyruvate + ADP + CO2 [RHEA:18617]
